Carbohydrate-active enzymes of one genome, by CAZy family (locus or protein name [GenBank protein]).
Glycoside Hydrolases (GH) in 41 proteins; GlycosylTransferases (GT) in 25 proteins; Polysaccharide Lyases (PL) in 1 proteins; Carbohydrate Esterases (CE) in 3 proteins; Carbohydrate-Binding Modules (CBM) in 8 proteins

GH1
  SMUE_00430 [BFQ94767.1]
  SMUE_08060 [BFQ95530.1]
  SMUE_21160 (fragment) [BFQ96840.1]
  SMUE_01360 [BFQ94860.1]
  SMUE_18790 [BFQ96603.1]
  SMUE_05170 (fragment) [BFQ95241.1]
  SMUE_05070 [BFQ95231.1]
  SMUE_24310 (BglC) [BFQ97155.1]
  SMUE_18720 [BFQ96596.1]
  SMUE_00700 [BFQ94794.1]
  SMUE_21170 (fragment) [BFQ96841.1]
GH2
  SMUE_21880 (UidA) [BFQ96912.1]
GH3
  SMUE_21820 [BFQ96906.1]
GH13
  SMUE_05900 (GtfA) [BFQ95314.1]
  SMUE_13210 [BFQ96045.1]
  SMUE_16970 [BFQ96421.1]
  SMUE_16960 [BFQ96420.1]
  SMUE_21780 [BFQ96902.1]
GH20
  SMUE_18800 [BFQ96604.1]
GH23
  SMUE_16530 [BFQ96377.1]
  SMUE_15120 [BFQ96236.1]
  SMUE_00550 [BFQ94779.1]
GH32
  SMUE_11560 (SacA) [BFQ95880.1]
  SMUE_17090 [BFQ96433.1]
GH35
  SMUE_03260 [BFQ95050.1]
GH36
  SMUE_05890 [BFQ95313.1]
GH38
  SMUE_05030 (MngB) [BFQ95227.1]
  SMUE_18810 [BFQ96605.1]
GH65
  SMUE_19880 [BFQ96712.1]
  SMUE_21030 [BFQ96827.1]
GH73
  SMUE_23390 [BFQ97063.1]
  SMUE_10850 [BFQ95809.1]
GH73+CBM50+CBM50+CBM50+CBM50+CBM50+CBM50+CBM50
  SMUE_01980 [BFQ94922.1]
GH88
  SMUE_03190 [BFQ95043.1]
GH92
  SMUE_18840 [BFQ96608.1]
GH125
  SMUE_18820 [BFQ96606.1]
GH154
  SMUE_03240 [BFQ95048.1]
GH170
  SMUE_00420 [BFQ94766.1]
GT2
  SMUE_14450 [BFQ96169.1]
  SMUE_14600 [BFQ96184.1]
  SMUE_14590 [BFQ96183.1]
  SMUE_14580 [BFQ96182.1]
  SMUE_21180 [BFQ96842.1]
  SMUE_14330 [BFQ96157.1]
  SMUE_23880 [BFQ97112.1]
GT2+GT4
  SMUE_14470 [BFQ96171.1]
GT4
  SMUE_04760 [BFQ95200.1]
  SMUE_14000 (BgsB) [BFQ96124.1]
  SMUE_14460 [BFQ96170.1]
  SMUE_05220 [BFQ95246.1]
GT5
  SMUE_13230 (GlgA) [BFQ96047.1]
GT8
  SMUE_13460 [BFQ96070.1]
GT28
  SMUE_17260 (MurG) [BFQ96450.1]
GT35
  SMUE_13220 [BFQ96046.1]
GT51
  SMUE_07960 [BFQ95520.1]
  SMUE_11720 [BFQ95896.1]
  SMUE_20190 [BFQ96743.1]
GT56
  SMUE_04830 [BFQ95207.1]
GT119
  SMUE_02820 [BFQ95006.1]
  SMUE_11120 [BFQ95836.1]
GTnc
  SMUE_04780 [BFQ95202.1]
  SMUE_14430 [BFQ96167.1]
CE4
  SMUE_22580 (fragment) [BFQ96982.1]
  SMUE_23280 [BFQ97052.1]
CE9
  SMUE_10820 (NagA) [BFQ95806.1]
CBM34+GH13
  SMUE_16980 [BFQ96422.1]
CBM40+GH33
  neuraminidase (NanB) [BFQ97031.1]
CBM48+GH13
  SMUE_13260 (GlgB) [BFQ96050.1]
CBM50
  SMUE_14940 [BFQ96218.1]
  SMUE_12820 [BFQ96006.1]
CBM50+CBM50+CBM50+CBM50
  SMUE_16740 [BFQ96398.1]
CBM70+PL8
  SMUE_00170 [BFQ94741.1]

This is Enterococcus cecorum SMUHEc01.